A KEGG organism pathway
Organism: Chryseobacterium gallinarum (Prokaryotes > Bacteria > Bacteroidota > Chryseobacterium)
Derived from the reference map by orthology, which does not show that the pathway is active here.

[Reaction sequence 1]
(1) UDP-glucose => UDP-glucuronate. UDP-glucose + H2O + 2 NAD+ <=> UDP-glucuronate + 2 NADH + 2 H+ (R00286, EC 1.1.1.22). Catalysed by UDPglucose 6-dehydrogenase: OK18_09610.
(2) UDP-glucuronate <=> UDP-D-galacturonate (R01385, EC 5.1.3.6). Catalysed by UDP-glucuronate 4-epimerase: OK18_07135.

[Reaction sequence 2]
(1) UDP-glucose <=> UDP-alpha-D-galactose (R00291, EC 5.1.3.2). Catalysed by UDP-glucose 4-epimerase: OK18_15505.
(2) UDP-alpha-D-galactose <=> UDP-alpha-D-galactofuranose (R00505, EC 5.4.99.9). Catalysed by UDP-galactopyranose mutase: OK18_05610.

[Reaction sequence 3 (genes listed for only part of it)]
(1) D-Fructose 6-phosphate => D-Glucosamine 6-phosphate. L-Glutamine + D-Fructose 6-phosphate <=> L-Glutamate + D-Glucosamine 6-phosphate (R00768, EC 2.6.1.16). Catalysed by glutamine---fructose-6-phosphate transaminase (isomerizing): OK18_12190.
(2) D-Glucosamine 6-phosphate <=> alpha-D-Glucosamine 1-phosphate. Reaction R02060. No gene is listed for this step.
(3) alpha-D-Glucosamine 1-phosphate => N-Acetyl-alpha-D-glucosamine 1-phosphate. Reaction R05332. No gene is listed for this step.
(4) N-Acetyl-alpha-D-glucosamine 1-phosphate => UDP-N-acetyl-alpha-D-glucosamine. Reaction R00416. No gene is listed for this step.
(5) UDP-N-acetyl-alpha-D-glucosamine => UDP-N-acetyl-3-(1-carboxyvinyl)-D-glucosamine. Phosphoenolpyruvate + UDP-N-acetyl-alpha-D-glucosamine <=> UDP-N-acetyl-3-(1-carboxyvinyl)-D-glucosamine + Orthophosphate (R00660, EC 2.5.1.7). Catalysed by UDP-N-acetylglucosamine 1-carboxyvinyltransferase: OK18_03250.
(6) UDP-N-acetyl-3-(1-carboxyvinyl)-D-glucosamine => UDP-N-acetylmuramate. UDP-N-acetylmuramate + NAD+ <=> UDP-N-acetyl-3-(1-carboxyvinyl)-D-glucosamine + NADH + H+ (R03191, EC 1.3.1.98). Catalysed by UDP-N-acetylmuramate dehydrogenase: OK18_03320. Alternatively: UDP-N-acetylmuramate + NADP+ <=> UDP-N-acetyl-3-(1-carboxyvinyl)-D-glucosamine + NADPH + H+ (R03192, EC 1.3.1.98). Catalysed by UDP-N-acetylmuramate dehydrogenase: OK18_03320.

[Reaction sequence 4 (genes listed for only part of it)]
(1) 1,6-Anhydro-N-acetyl-beta-muramate => N-Acetylmuramic acid 6-phosphate. ATP + 1,6-Anhydro-N-acetyl-beta-muramate + H2O <=> ADP + N-Acetylmuramic acid 6-phosphate (R12755, EC 2.7.1.170). Catalysed by anhydro-N-acetylmuramic acid kinase: OK18_01185.
(2) N-Acetylmuramic acid 6-phosphate => N-Acetylmuramate. Reaction R11785. No gene is listed for this step.
(3) N-Acetylmuramate => N-Acetylmuramic acid alpha-1-phosphate. N-Acetylmuramate + ATP <=> N-Acetylmuramic acid alpha-1-phosphate + ADP (R11024, EC 2.7.1.221). Catalysed by N-acetylmuramate 1-kinase: OK18_09265.
(4) N-Acetylmuramic acid alpha-1-phosphate => UDP-N-acetylmuramate. N-Acetylmuramic acid alpha-1-phosphate + UTP <=> UDP-N-acetylmuramate + Diphosphate (R11025, EC 2.7.7.99). Catalysed by N-acetyl-alpha-D-muramate 1-phosphate uridylyltransferase: OK18_09255.

[Reaction sequence 5 (genes listed for only part of it)]
(1) alpha-D-Glucose => alpha-D-Glucose 6-phosphate. ATP + alpha-D-Glucose <=> ADP + alpha-D-Glucose 6-phosphate (R01786, EC 2.7.1.2). Catalysed by glucokinase: OK18_07170.
(2) alpha-D-Glucose 6-phosphate <=> D-Glucose 1-phosphate. D-Glucose 1-phosphate <=> alpha-D-Glucose 6-phosphate (R00959, EC 5.4.2.2). Catalysed by phosphoglucomutase: OK18_18345.
(3) D-Glucose 1-phosphate <=> UDP-glucose. Reaction R00289. No gene is listed for this step.

[Reaction sequence 6 (genes listed for only part of it)]
(1) D-Mannose => D-Mannose 6-phosphate. Reaction R01326. No gene is listed for this step.
(2) D-Mannose 6-phosphate <=> D-Mannose 1-phosphate (R01818, EC 5.4.2.8). Catalysed by phosphomannomutase: OK18_07465.
(3) D-Mannose 1-phosphate <=> GDP-mannose. GTP + D-Mannose 1-phosphate <=> Diphosphate + GDP-mannose (R00885, EC 2.7.7.13). Catalysed by mannose-1-phosphate guanylyltransferase: OK18_02660, OK18_07875.

[Further reactions]
N-Acetyl-D-glucosamine => N-Acetyl-alpha-D-glucosamine 1-phosphate. N-Acetyl-D-glucosamine + ATP <=> N-Acetyl-alpha-D-glucosamine 1-phosphate + ADP (R08968, EC 2.7.1.162, 2.7.1.-). Catalysed by N-acetylmuramate 1-kinase: OK18_09265.
Chitobiose => N-Acetyl-D-glucosamine. Chitobiose + H2O <=> 2 N-Acetyl-D-glucosamine (R00022, EC 3.2.1.52). Catalysed by beta-N-acetylhexosaminidase: OK18_10745; hexosaminidase: OK18_14440.
alpha-D-Glucose 6-phosphate <=> beta-D-Fructose 6-phosphate (R02740, EC 5.3.1.9). Catalysed by glucose-6-phosphate isomerase: pgi (OK18_06640).
alpha-D-Glucose 6-phosphate <=> D-Fructose 6-phosphate (R13199, EC 5.3.1.9). Catalysed by glucose-6-phosphate isomerase: pgi.
D-Glucose 1-phosphate <=> ADP-glucose. ATP + D-Glucose 1-phosphate <=> Diphosphate + ADP-glucose (R00948, EC 2.7.7.27). Catalysed by glucose-1-phosphate adenylyltransferase: glgC (OK18_18820).
D-Glucose 1-phosphate => dTDP-glucose. dTTP + D-Glucose 1-phosphate <=> Diphosphate + dTDP-glucose (R02328, EC 2.7.7.24). Catalysed by glucose-1-phosphate thymidylyltransferase: OK18_09595, OK18_10785.
UDP-L-arabinose <=> UDP-L-arabinofuranose (R09009, EC 5.4.99.9). Catalysed by UDP-galactopyranose mutase: OK18_05610.

The pathway described above: Amino sugar and nucleotide sugar metabolism - Chryseobacterium gallinarum
KEGG pathway cgn00520
Class: Metabolism > Glycan biosynthesis and metabolism

[Modules complete in this genome]
UDP-GlcA/GalA biosynthesis, UDP-Glc => UDP-GlcA => UDP-GalA (M00999)
UDP-Galf biosynthesis, UDP-Glc => UDP-Galf (M01004)
